DUMP biosynthesis in Anas platyrhynchos platyrhynchos

Class: Pyrimidine metabolism. Proteins placed by automatic annotation (unreviewed entries).

Sub-pathway: dUMP from dCTP (dUTP route)
Step 2 of 2: dUTP diphosphatase (EC 3.6.1.23). Genes: DUT (U3IJ68)
  dUTP + H2O = dUMP + diphosphate + H(+) [RHEA:10248]
